Organism: Zonotrichia albicollis. Proteins placed by automatic annotation (unreviewed entries).

Member. Genes: INPP4B (A0A8D2M783)
  1D-myo-inositol 3,4-bisphosphate + H2O = 1D-myo-inositol 3-phosphate + phosphate [RHEA:43388]
Member. Genes: INPP4A (A0A8D2MQB5)
  1D-myo-inositol 1,3,4-trisphosphate + H2O = 1D-myo-inositol 1,3-bisphosphate + phosphate [RHEA:43392]
  1D-myo-inositol 3,4-bisphosphate + H2O = 1D-myo-inositol 3-phosphate + phosphate [RHEA:43388]

Pathway: phosphatidylinositol signaling pathway (signal transduction) in Zonotrichia albicollis.
